Purine metabolism in Lentibacillus halodurans CGMCC 1 3702
Subsystem of EMBL GEMs Lentibacillus halodurans CGMCC 1 3702, a genome-scale metabolic model of Lentibacillus halodurans CGMCC 1 3702. It holds 5 reactions and 5 genes.
The model file names no subsystems; reactions are grouped by the subsystem or pathway that their identifiers have in BiGG, VMH, KEGG or MetaCyc, so a group may be only a fragment of its pathway.

1. Allantoin transport in via proton symport (ALLTNt2r)
   Allantoin [extracellular space] + H+ [extracellular space] ⇌ Allantoin [cytosol] + H+ [cytosol]

2. Deoxyadenosine kinase (DADNK), EC 2.7.1.76
   ATP + Deoxyadenosine → ADP + DAMP + H+  (cytosol)
   Genes: WP_090240450.1

3. Deoxyguanosine kinase (DGNSK), EC 2.7.1.113, 2.7.1.145, 2.7.1.74
   ATP + Deoxyguanosine → ADP + DGMP + H+  (cytosol)
   Genes: WP_090240635.1

4. Gnnuc (GNNUC), EC 3.2.2.8
   Guanosine + H2O → Guanine + D-Ribose  (cytosol)
   Genes: WP_090234542.1 or WP_090235299.1

5. Nucleoside diphosphate kinase  ATPIDP (NDPK9), EC 2.7.4.6
   ATP + IDP → ADP + ITP  (cytosol)
   Genes: WP_090232566.1